Organism: Arabidopsis thaliana

Inferred computationally, by protein orthology, from the curated rice pathway; names of forms and residue numbers follow that pathway's proteins.

Steps in order:

Step 1. Conversion of G6P to F6P
Outputs: Fru(6)P
Compartment: cytosol
Catalyst: glucose 6-phosphate isomerases, glucose-6-phosphate isomerase activity (EC 5.3.1.9)
Where:
  Fru(6)P = beta-D-fructofuranose 6-phosphate(2-)
  glucose 6-phosphate isomerases = any of AT5G42740, PGI1
Leads to: step 2
Leads on, in another pathway, to: mannose-6-phosphate->fructose-6-phosphate

Step 2. Conversion of F6P to M6P
Fru(6)P -> Man6P
Compartment: cytosol
Catalyst: Homologues of mannose-6-phosphate isomerase, mannose-6-phosphate isomerase activity (EC 5.3.1.8)
Where:
  Man6P = D-mannopyranose 6-phosphate(2-)
  Homologues of mannose-6-phosphate isomerase = any of MEE31, DIN9
Follows, from another pathway: Mannokinase
Leads to: step 3

Step 3. Conversion of M6P to M1P
Man6P -> alpha-D-mannose 1-phosphate
Compartment: cytosol
Catalyst: PMM, phosphomannomutase activity (EC 5.4.2.8)
Follows, from another pathway: Mannokinase
Leads to: step 4

Step 4. Conversion of M1P to GDP-mannose
alpha-D-mannose 1-phosphate + GTP -> GDP-Man + PPi
Compartment: cytosol
Catalyst: AT3G55590, mannose-1-phosphate guanylyltransferase (GTP) activity (EC 2.7.7.13)
Where:
  GDP-Man = GDP-alpha-D-mannose(2-)
Leads to: step 5

Step 5. Conversion of GDP-mannose to GDP-galactose
GDP-Man -> GDP-L-galactose
Compartment: cytosol
Catalyst: GME, GDP-mannose 3,5-epimerase activity (EC 5.1.3.18)

Step 6. Conversion of G1P to L-Gal
alpha-L-galactose-1-phosphate [cytosol] + H2O -> L-galactose [cytosol] + Pi [cytosol]
Catalyst: VTC4 [cytosol], L-galactose-1-phosphate phosphatase activity
Where:
  alpha-L-galactose-1-phosphate = beta-L-galactose 1-phosphate
  L-galactose = alpha-L-galactose
Leads to: step 7

Step 7. Conversion of L-Gal to L-galactono-1,4-lactone
NAD+ + L-galactose -> NADH + H+ + L-galactono-1,4-lactone
Compartment: cytosol
Catalyst: AT4G33670, L-galactose dehydrogenase activity (EC 1.1.1.316)
Leads to: step 8

Step 8. Formation of ascorbate from L-galactono-1,4-lactone
2 ferricytochrome c [mitochondrial inner membrane] + L-galactono-1,4-lactone [cytosol] -> 2 ferrocytochrome c [mitochondrial inner membrane] + 3 H+ [mitochondrial intermembrane space] + AscH- [cytosol]
Catalyst: GLDH [mitochondrial inner membrane], galactonolactone dehydrogenase activity (EC 1.3.2.3)
Where:
  AscH- = L-ascorbate

Genes (10): AT3G55590, AT4G33670, AT5G42740, DIN9, GLDH, GME, MEE31, PGI1, PMM, VTC4

Pathway: Ascorbate biosynthesis
Plant Reactome R-ATH-1119410; GO: L-ascorbic acid biosynthetic process (GO:0019853)

Part of: Cofactor biosyntheses